L-homoserine biosynthesis

Organism: Camellia sinensis
Source: TeaCyc enzyme list, placed on PMN pathways by enzyme name (computationally predicted pathway/genome database)

Reaction steps:
1. L-aspartate + ATP => L-aspartyl-4-phosphate + ADP (EC 2.7.2.4; ASPARTATEKIN-RXN)
   enzyme: aspartate kinase, encoded by CSS0000148, CSS0003534, CSS0006289, CSS0028953, CSS0030139, CSS0044883, CSS0045995, CSS0046683, CSS0049731, CSS0037878, CSS0039369
2. L-aspartyl-4-phosphate + NADPH + H+ <=> L-aspartate 4-semialdehyde + phosphate + NADP+ (EC 1.2.1.11; ASPARTATE-SEMIALDEHYDE-DEHYDROGENASE-RXN)
   no enzyme is linked to this step in the database
3. L-aspartate 4-semialdehyde + NAD(P)H + H+ => L-homoserine + NAD(P)+ (EC 1.1.1.3; HOMOSERDEHYDROG-RXN)
   enzyme: homoserine dehydrogenase, encoded by CSS0021753, CSS0024545, CSS0003534, CSS0028925, CSS0011157, CSS0030952, CSS0044883, CSS0034171, CSS0034856, CSS0014449, CSS0039369

Genes (19): CSS0000148, CSS0003534, CSS0006289, CSS0028953, CSS0030139, CSS0044883, CSS0045995, CSS0046683, CSS0049731, CSS0037878, CSS0039369, CSS0021753, CSS0024545, CSS0028925, CSS0011157, CSS0030952, CSS0034171, CSS0034856, CSS0014449

Identifier: HOMOSERSYN-PWY
Pathway class: Other Amino Acid Biosynthesis
Part of: superpathway of L-threonine biosynthesis; superpathway of L-isoleucine biosynthesis I; superpathway of L-lysine, L-threonine and L-methionine biosynthesis II
Linked pathways: L-homoserine -> L-methionine biosynthesis I -> L-threonine biosynthesis; L-homoserine -> L-threonine biosynthesis -> L-methionine biosynthesis I; L-aspartate -> L-aspartate biosynthesis
Evidence in the reference record: experimental

Summary (from the reference record of this pathway):
General Background: The amino-acid L-aspartate is central to the synthesis of several other amino-acids (see superpathway of lysine, threonine and methionine biosynthesis II), amongst those are L-threonine and L-methionine. Both of these compounds are synthesized from L-homoserine via O-phospho-L-homoserine. The pathway presented here shows the conversion of L-aspartate into O-phospho-L-homoserine. Although this pathway is composed of three catalytic steps, in bacteria and plant, the first (EC 2.7.2.4) and third (EC 1.1.1.3) of these steps are catalyzed by a multifunctional enzyme [PMID 16216875].
